MapMan bin: Protein biosynthesis > ribosome biogenesis > large ribosomal subunit (LSU) > LSU processome > pre-60S ribosomal subunit nuclear assembly > assembly factor (SMO4)
Species: Durio zibethinus
Database: MapMan bin assignment (PLAZA 5.0)
Identifier: 17.1.2.2.1.8
Parent bin: Protein biosynthesis > ribosome biogenesis > large ribosomal subunit (LSU) > LSU processome > pre-60S ribosomal subunit nuclear assembly

Genes assigned to this bin (1):
- Duzib106G0255
